Organism: Prunella fulvescens. Proteins placed by automatic annotation (unreviewed entries).

Sub-pathway: L-glutamate 5-semialdehyde from L-ornithine
Step 1 of 1: ornithine aminotransferase (EC 2.6.1.13). Genes: Oat (PRUFUL_R11044, A0A7L3AAE0)
  a 2-oxocarboxylate + L-ornithine = L-glutamate 5-semialdehyde + an L-alpha-amino acid [RHEA:13877]
  L-ornithine + 2-oxoglutarate = L-glutamate 5-semialdehyde + L-glutamate [RHEA:25160]

Sub-pathway: L-proline from L-glutamate 5-semialdehyde
Step 1 of 1: pyrroline-5-carboxylate reductase (EC 1.5.1.2). Genes: Pycr3 (PRUFUL_R00960, A0A7L2ZAG6), Pycr2 (PRUFUL_R13286, A0A7L3AEW9)
  L-proline + NADP(+) = (S)-1-pyrroline-5-carboxylate + NADPH + 2 H(+) [RHEA:14109]
  L-proline + NAD(+) = (S)-1-pyrroline-5-carboxylate + NADH + 2 H(+) [RHEA:14105]

Pathway: L-proline biosynthesis (amino-acid biosynthesis) in Prunella fulvescens.
